Organism: Mus musculus (translated from human by orthology)
Modification: phosphorylation
Evidence: text mining, prediction, high-throughput screens or automatic expansion of pathway diagrams; not curated as such by hand; the effect may be indirect

Proteins and sites reported downstream:
- Atm: Ser1993 [REACH; PMID 25733712]
- Tp53: Ser18 [REACH; PMID 25733712]
- Trp53: Ser18 [REACH; PMID 25733712]

Upstream protein: Sall4
Protein name: Sal-like protein 4